phosphatidylcholine biosynthesis IV

Organism: Chromochloris zofingiensis
Source: CzofingiensisCyc enzyme list, placed on PMN pathways by enzyme name (computationally predicted pathway/genome database)

Identifier: PWY4FS-4
Pathway class: Phosphatidylcholine Biosynthesis
Evidence in the reference record: experimental
References: PMID 7998981, 16666464, 16666397

Summary (from the reference record of this pathway):
Phosphatidylcholine is one of the major constituents of membrane phospholipids (see superpathway of phospholipid biosynthesis II (plants)). The phosphatidylcholine biosynthetic pathways vary among different organisms. There are at least four alternative routes have been reported in plants. Two additional routes were reported in animals[PMID 438165] and bacteria[PMID 10858449]. 1) The Kennedy pathway (phosphatidylcholine biosynthesis I) depends on choline kinase and on the availability of choline. 2) The second pathway (phosphatidylcholine biosynthesis II) depends on three consecutive N-methylation steps that are carried out on phospho-bases, phosphoethanolamine, phospho-N-methylethanolamine, and phospho-N-dimethylethanolamine. 3) The third pathway (phosphatidylcholine biosynthesis IV) depends on an initial N-methylation with phospho-base phosphoethanolamine, and followed by two downstream N-methylations on phosphatidyl-bases, phosphatidyl-N-methylethanolamine and phosphatidyl-N-dimethylethanolamine. In plants, phosphatidyl-N-methylethanolamine is believed to be derived from CDP-methylethanolamine, whereas in animals, it is a direct methylation product from phosphatidylethanolamine[PMID 438165]. 4) The forth pathway (depicted here) depends on two N-methylations with phospho-base phosphoethanolamine and phospho-N-methylethanolamine, followed by a downstream N-methylation on phosphatidyl-base phosphatidyl-N-dimethylethanolamine. Radio tracer experiments with crude cell extracts suggested such a pathway in carrot[PMID 16666464] and in olive[PMID 7998981].

Reaction steps:
1. S-adenosyl-L-methionine + O-phosphoethanolamine => H+ + S-adenosyl-L-homocysteine + N-methylethanolamine phosphate (EC 2.1.1.103; 2.1.1.103-RXN)
   enzyme: phosphoethanolamine N-methyltransferase, encoded by Cz19g04140
2. S-adenosyl-L-methionine + N-methylethanolamine phosphate => H+ + N-dimethylethanolamine phosphate + S-adenosyl-L-homocysteine (EC 2.1.1.103; RXN-5642)
   no enzyme is linked to this step in the database
3. H+ + N-dimethylethanolamine phosphate + CTP => CDP-N-dimethylethanolamine + diphosphate (EC 2.7.7; RXN4FS-3)
   no enzyme is linked to this step in the database
4. CDP-N-dimethylethanolamine + a 1,2-diacyl-sn-glycerol => a phosphatidyl-N-dimethylethanolamine + CMP + H+ (EC 2.7.8; RXN4FS-4)
   no enzyme is linked to this step in the database
5. S-adenosyl-L-methionine + a phosphatidyl-N-dimethylethanolamine => a phosphatidylcholine + S-adenosyl-L-homocysteine + H+ (EC 2.1.1.71; RXN4FS-2)
   no enzyme is linked to this step in the database

Genes (1): Cz19g04140
